Organism: Sorghum bicolor
Source: PlantRegMap
Method: promoter scan with the factor's binding motif, no further support

Genes with the motif in their promoter (525):
Sobic.003G055900, Sobic.002G407300, Sobic.003G314000, Sobic.006G062100, Sobic.010G145500, Sobic.010G111500, Sobic.010G037200, Sobic.006G218800, Sobic.002G035700, Sobic.010G024300, Sobic.004G243500, Sobic.003G026200, Sobic.005G005200, Sobic.003G364600, Sobic.006G269700, Sobic.002G133600, Sobic.010G077400, Sobic.007G042300, Sobic.003G321000, Sobic.004G006100, Sobic.002G232700, Sobic.008G055366, Sobic.007G079500, Sobic.001G076700, Sobic.006G110400,
Sobic.001G513650, Sobic.007G176300, Sobic.001G182000, Sobic.006G003600, Sobic.004G071401, Sobic.009G034250, Sobic.001G326400, Sobic.002G288100, Sobic.001G504500, Sobic.004G151300, Sobic.002G081700, Sobic.008G107900, Sobic.004G249800, Sobic.002G244400, Sobic.005G191900, Sobic.005G172500, Sobic.010G002400, Sobic.006G153000, Sobic.009G036450, Sobic.004G236200, Sobic.001G386400, Sobic.004G113201, Sobic.003G405700, Sobic.003G250700, Sobic.005G160500,
Sobic.004G359800, Sobic.009G138900, Sobic.004G176700, Sobic.003G221700, Sobic.003G084000, Sobic.005G133350, Sobic.007G135700, Sobic.009G131100, Sobic.006G130800, Sobic.005G063500, Sobic.001G530900, Sobic.007G075800, Sobic.003G336800, Sobic.002G328500, Sobic.010G175700, Sobic.002G298700, Sobic.007G072133, Sobic.002G264900, Sobic.001G493900, Sobic.009G213800, Sobic.004G276300, Sobic.008G142301, Sobic.003G437001, Sobic.004G264100, Sobic.005G110466,
Sobic.003G332700, Sobic.003G222400, Sobic.010G185100, Sobic.008G083000, Sobic.004G076800, Sobic.001G353400, Sobic.010G132900, Sobic.010G173300, Sobic.006G142850, Sobic.010G134700, Sobic.008G192400, Sobic.003G157300, Sobic.002G182500, Sobic.010G059100, Sobic.004G337066, Sobic.008G003300, Sobic.006G086700, Sobic.006G250300, Sobic.001G312350, Sobic.002G298400, Sobic.007G049700, Sobic.008G009200, Sobic.004G260800, Sobic.010G201900, Sobic.003G381400,
Sobic.004G165000, Sobic.001G154400, Sobic.009G251400, Sobic.001G017300, Sobic.009G042500, Sobic.004G355800, Sobic.003G303000, Sobic.004G324800, Sobic.002G425700, Sobic.008G085050, Sobic.009G128400, Sobic.001G381000, Sobic.005G076301, Sobic.008G135800, Sobic.004G211800, Sobic.010G029450, Sobic.003G334400, Sobic.010G268400, Sobic.006G155900, Sobic.002G332500, Sobic.005G059600, Sobic.008G140700, Sobic.003G066700, Sobic.002G392200, Sobic.010G225400,
Sobic.003G069750, Sobic.007G024200, Sobic.002G175700, Sobic.010G143500, Sobic.002G249800, Sobic.003G372200, Sobic.001G016700, Sobic.001G481900, Sobic.002G320300, Sobic.001G470800, Sobic.005G049000, Sobic.001G181100, Sobic.003G195300, Sobic.008G116100, Sobic.008G042250, Sobic.009G068500, Sobic.002G316301, Sobic.009G040800, Sobic.008G065100, Sobic.010G130500, Sobic.002G398100, Sobic.K022800, Sobic.009G201400, Sobic.009G182200, Sobic.003G429300,
Sobic.004G073800, Sobic.003G142400, Sobic.006G167600, Sobic.001G149300, Sobic.007G173300, Sobic.005G111900, Sobic.003G418500, Sobic.001G161000, Sobic.002G305700, Sobic.007G043100, Sobic.002G188700, Sobic.001G485901, Sobic.007G072000, Sobic.010G082201, Sobic.K007200, Sobic.003G186000, Sobic.007G120000, Sobic.009G076600, Sobic.006G002600, Sobic.001G251000, Sobic.003G372400, Sobic.006G094201, Sobic.009G117500, Sobic.002G391300, Sobic.008G131400,
Sobic.006G259700, Sobic.007G039600, Sobic.009G055400, Sobic.007G092900, Sobic.007G131600, Sobic.004G072800, Sobic.003G054000, Sobic.004G021300, Sobic.002G179900, Sobic.002G314950, Sobic.004G071500, Sobic.004G235600, Sobic.009G002900, Sobic.004G008900, Sobic.002G000900, Sobic.009G209200, Sobic.007G075500, Sobic.003G394600, Sobic.008G062400, Sobic.009G184900, Sobic.002G367700, Sobic.003G264500, Sobic.004G358800, Sobic.010G120350, Sobic.001G013400,
Sobic.001G251650, Sobic.006G150500, Sobic.006G054900, Sobic.002G154700, Sobic.005G052500, Sobic.001G166600, Sobic.010G254200, Sobic.008G130400, Sobic.003G400900, Sobic.001G119600, Sobic.005G027100, Sobic.006G050800, Sobic.007G032100, Sobic.004G010500, Sobic.003G102000, Sobic.002G008500, Sobic.003G007400, Sobic.006G168200, Sobic.010G081500, Sobic.010G198900, Sobic.004G243100, Sobic.003G253100, Sobic.002G212500, Sobic.001G054900, Sobic.001G258200,
Sobic.003G016000, Sobic.010G211900, Sobic.003G041700, Sobic.001G249266, Sobic.008G083500, Sobic.007G209300, Sobic.005G120400, Sobic.005G207300, Sobic.003G433900, Sobic.004G051800, Sobic.003G006100, Sobic.007G133900, Sobic.007G094700, Sobic.001G123100, Sobic.002G258100, Sobic.001G233600, Sobic.002G234400, Sobic.002G216801, Sobic.001G472666, Sobic.005G032400, Sobic.007G205100, Sobic.006G053200, Sobic.008G076700, Sobic.002G079300, Sobic.007G048300,
Sobic.001G242400, Sobic.002G335500, Sobic.004G245300, Sobic.004G165600, Sobic.002G017400, Sobic.002G063850, Sobic.008G165800, Sobic.007G166400, Sobic.001G299700, Sobic.008G044100, Sobic.006G021250, Sobic.002G246200, Sobic.005G086700, Sobic.001G253050, Sobic.003G417200, Sobic.001G357700, Sobic.002G127800, Sobic.004G357300, Sobic.002G165080, Sobic.010G070400, Sobic.004G120600, Sobic.004G029601, Sobic.008G190700, Sobic.009G178300, Sobic.009G065500,
Sobic.002G361001, Sobic.002G039600, Sobic.010G055300, Sobic.010G094200, Sobic.004G311300, Sobic.002G052900, Sobic.008G134500, Sobic.008G053600, Sobic.001G235700, Sobic.001G516400, Sobic.006G104300, Sobic.001G513300, Sobic.004G166400, Sobic.008G082800, Sobic.002G313900, Sobic.004G166500, Sobic.001G379200, Sobic.008G003600, Sobic.001G052900, Sobic.003G290900, Sobic.004G359200, Sobic.004G164300, Sobic.005G159801, Sobic.004G356900, Sobic.003G118100,
Sobic.001G224500, Sobic.008G168932, Sobic.008G108100, Sobic.003G162700, Sobic.001G506400, Sobic.001G513400, Sobic.006G150600, Sobic.001G368800, Sobic.010G023132, Sobic.003G297200, Sobic.001G345200, Sobic.007G125800, Sobic.010G170900, Sobic.001G394900, Sobic.004G298900, Sobic.010G045400, Sobic.005G034500, Sobic.002G284800, Sobic.005G192100, Sobic.003G033100, Sobic.003G387600, Sobic.001G518000, Sobic.002G397650, Sobic.003G377000, Sobic.001G119500,
Sobic.010G023000, Sobic.002G224900, Sobic.009G122375, Sobic.009G085100, Sobic.002G370200, Sobic.004G107700, Sobic.006G045700, Sobic.003G017900, Sobic.004G090100, Sobic.001G451200, Sobic.001G149901, Sobic.003G037700, Sobic.006G237900, Sobic.001G174700, Sobic.009G159700, Sobic.001G187000, Sobic.002G277900, Sobic.001G190600, Sobic.006G002700, Sobic.007G195300, Sobic.001G280300, Sobic.008G151366, Sobic.002G182300, Sobic.004G143400, Sobic.007G127400,
Sobic.002G347700, Sobic.009G112101, Sobic.002G297200, Sobic.006G003601, Sobic.001G169300, Sobic.001G343601, Sobic.002G087800, Sobic.001G238400, Sobic.004G299500, Sobic.002G023900, Sobic.010G130400, Sobic.001G090900, Sobic.008G105500, Sobic.001G127400, Sobic.003G052600, Sobic.007G006100, Sobic.007G109301, Sobic.004G196000, Sobic.010G252000, Sobic.006G254200, Sobic.006G013100, Sobic.009G001300, Sobic.002G056200, Sobic.005G225700, Sobic.001G242200,
Sobic.007G024400, Sobic.001G069500, Sobic.010G050700, Sobic.003G136000, Sobic.004G169700, Sobic.009G060501, Sobic.002G179200, Sobic.010G030900, Sobic.005G220740, Sobic.007G011600, Sobic.003G180400, Sobic.001G132300, Sobic.004G016000, Sobic.005G183000, Sobic.003G239200, Sobic.007G159100, Sobic.007G094100, Sobic.008G117100, Sobic.001G089800, Sobic.001G155900, Sobic.008G042500, Sobic.004G237600, Sobic.002G108100, Sobic.001G418700, Sobic.002G418400,
Sobic.006G210100, Sobic.009G118100, Sobic.008G060900, Sobic.009G226000, Sobic.005G227151, Sobic.004G009200, Sobic.001G448400, Sobic.K005800, Sobic.003G385700, Sobic.009G183600, Sobic.001G324300, Sobic.003G211300, Sobic.004G120500, Sobic.004G342000, Sobic.006G137900, Sobic.006G065200, Sobic.006G258700, Sobic.007G002200, Sobic.010G103300, Sobic.003G020400, Sobic.005G035900, Sobic.010G203600, Sobic.003G313800, Sobic.004G298500, Sobic.003G325800,
Sobic.001G502000, Sobic.005G000100, Sobic.010G062500, Sobic.010G233800, Sobic.010G102200, Sobic.001G053500, Sobic.002G009200, Sobic.005G075200, Sobic.002G001500, Sobic.001G474200, Sobic.007G034100, Sobic.007G030900, Sobic.007G086600, Sobic.008G146301, Sobic.004G057100, Sobic.001G387900, Sobic.003G166001, Sobic.007G112900, Sobic.008G068100, Sobic.010G176600, Sobic.008G074400, Sobic.010G267700, Sobic.006G225600, Sobic.002G051300, Sobic.009G222200,
Sobic.002G414500, Sobic.003G005600, Sobic.006G027601, Sobic.003G048700, Sobic.010G109700, Sobic.010G018300, Sobic.005G032200, Sobic.006G000700, Sobic.004G230100, Sobic.002G321200, Sobic.009G067600, Sobic.003G021200, Sobic.005G172900, Sobic.006G009400, Sobic.004G087800, Sobic.010G111400, Sobic.007G040150, Sobic.004G205900, Sobic.007G210801, Sobic.007G208700, Sobic.009G162200, Sobic.006G093200, Sobic.002G211400, Sobic.004G120550, Sobic.005G012200,
Sobic.002G322700, Sobic.001G162200, Sobic.001G261456, Sobic.001G102000, Sobic.002G303900, Sobic.010G189600, Sobic.003G195900, Sobic.006G029400, Sobic.004G231100, Sobic.003G324800, Sobic.008G048900, Sobic.001G068400, Sobic.008G120132, Sobic.005G060100, Sobic.008G124733, Sobic.010G032400, Sobic.009G111000, Sobic.001G398100, Sobic.009G012000, Sobic.006G044200, Sobic.007G044000, Sobic.008G184201, Sobic.007G165600, Sobic.009G112700, Sobic.002G273800,
Sobic.003G267400, Sobic.010G274900, Sobic.010G166100, Sobic.010G223900, Sobic.010G139400, Sobic.001G178700, Sobic.001G234100, Sobic.002G332200, Sobic.010G238900, Sobic.005G077800, Sobic.010G209900, Sobic.010G217700, Sobic.001G075201, Sobic.006G024600, Sobic.004G026300, Sobic.002G121701, Sobic.002G002100, Sobic.001G102150, Sobic.005G133800, Sobic.001G060300, Sobic.002G124100, Sobic.008G111400, Sobic.006G019000, Sobic.010G034900, Sobic.003G418600

Regulon: Sobic.003G248400 targets
